Organism: Solanum lycopersicum
Source: MapMan bin assignment (PLAZA 5.0)

Hydroxyproline (12):
LOC101247727, LOC101250361, LOC101253890, LOC101254412, LOC101260457, LOC101260693, LOC101264448, LOC101264614, LOC543789, Solyc05g006680.4, Solyc07g021170.3, Solyc12g044760.3

Serine/threonine (4):
spy, LOC101244231, LOC101249703, LOC101255198

MapMan bin: Protein modification > glycosylation > O-linked glycosylation
Identifier: 18.1.2
Parent bin: Protein modification > glycosylation
Child terms with annotated genes: Protein modification > glycosylation > O-linked glycosylation > hydroxyproline O-linked glycosylation (12); Protein modification > glycosylation > O-linked glycosylation > serine/threonine O-linked glycosylation (4)
